DNA replication in Allopseudospirillum japonicum

Class: Genetic information processing. Proteins placed by automatic annotation (unreviewed entries).

Member: ribonucleoside-diphosphate reductase (EC 1.17.4.1). Genes: SAMN05421831_11149 (A0A1H6TQ99), SAMN05421831_11150 (A0A1H6U2N5)
  a 2'-deoxyribonucleoside 5'-diphosphate + [thioredoxin]-disulfide + H2O = a ribonucleoside 5'-diphosphate + [thioredoxin]-dithiol [RHEA:23252]
